Organism: Brassica oleracea
Source: MapMan bin assignment (PLAZA 5.0)

Genes assigned to this bin (1):
- BolC8t48073H

MapMan bin: Coenzyme metabolism > thiamine pyrophosphate biosynthesis > hydroxymethylpyrimidine diphosphate biosynthesis > thiamine monophosphate phosphatase (Th2)
Identifier: 7.2.1.3
Parent bin: Coenzyme metabolism > thiamine pyrophosphate biosynthesis > hydroxymethylpyrimidine diphosphate biosynthesis
